Organism: Sulfurihydrogenibium azorense Az-Fu1. Proteins placed by automatic annotation (unreviewed entries).

Member. Genes: hypF (SULAZ_0760, C1DUF7)
  C-terminal L-cysteinyl-[HypE protein] + carbamoyl phosphate + ATP + H2O = C-terminal S-carboxamide-L-cysteinyl-[HypE protein] + AMP + phosphate + diphosphate + H(+) [RHEA:55636]

Pathway: [NiFe] hydrogenase maturation (protein modification) in Sulfurihydrogenibium azorense Az-Fu1.
